One subsystem of EMBL GEMs Actibacterium mucosum KCTC 23349, a genome-scale metabolic model of Actibacterium mucosum KCTC 23349: 5 reactions and 1 gene.
The model file names no subsystems; reactions are grouped by the subsystem or pathway that their identifiers have in BiGG, VMH, KEGG or MetaCyc, so a group may be only a fragment of its pathway.

1. Acetyl CoA C acyltransferase  decanoyl CoA, EC 2.3.1.16
   Acetyl-CoA + Decanoyl CoA <=> 3-Oxododecanoyl-CoA + CoA  (cytosol)

2. Acetyl CoA C acyltransferase  dodecanoyl CoA
   Acetyl-CoA + Dodecanoyl CoA n C120CoA <=> 3-Oxotetradecanoyl-CoA + CoA  (cytosol)

3. Acyl CoA dehydrogenase  2 methylbutnoyl CoA, EC 1.3.99.2
   O2 + 2 2-Methylbutanoyl-CoA => 2 H2O + 2 Trans-2-Methylbut-2-enoyl-CoA  (cytosol)
   Genes: WP_035261242.1

4. Acyl CoA dehydrogenase  decanoyl CoA, EC 1.1.1, 1.3.99.3
   NAD+ + Decanoyl CoA <=> Trans-Dec-2-enoyl-CoA + H+ + NADH  (cytosol)
   Genes: WP_035261242.1

5. Acyl CoA dehydrogenase  dodecanoyl CoA
   NAD+ + Dodecanoyl CoA n C120CoA <=> H+ + NADH + Trans Dodec 2 enoyl CoA  (cytosol)
   Genes: WP_035261242.1

Subsystem: Lipids